Glycerophospholipid metabolism in Granulicoccus phenolivorans DSM 17626
Subsystem of EMBL GEMs Granulicoccus phenolivorans DSM 17626, a genome-scale metabolic model of Granulicoccus phenolivorans DSM 17626. It holds 94 reactions and 13 genes.
The model file names no subsystems; reactions are grouped by the subsystem or pathway that their identifiers have in BiGG, VMH, KEGG or MetaCyc, so a group may be only a fragment of its pathway.

reaction | equation | compartment | EC | gene rule | PMID
2-acyl-glycerophospho-ethanolamine acyltransferase (n-C12:0) | 2-Acyl-sn-glycero-3-phosphoethanolamine (n-C12:0) + ATP + Dodecanoate (n-C12:0) => AMP + Phosphatidylethanolamine (didodecanoyl, n-C12:0) + Diphosphate | cytosol | - | - | -
2-acyl-glycerophospho-ethanolamine acyltransferase (n-C14:0) | 2-Acyl-sn-glycero-3-phosphoethanolamine (n-C14:0) + ATP + Tetradecanoate (n-C14:0) => AMP + Phosphatidylethanolamine (ditetradecanoyl, n-C14:0) + Diphosphate | cytosol | - | - | -
2-acyl-glycerophospho-ethanolamine acyltransferase (n-C14:1) | 2-Acyl-sn-glycero-3-phosphoethanolamine (n-C14:1) + ATP + Tetradecenoate (n-C14:1) => AMP + Phosphatidylethanolamine (ditetradec-7-enoyl, n-C14:1) + Diphosphate | cytosol | - | - | -
2-acyl-glycerophospho-ethanolamine acyltransferase (n-C18:1) | 2-Acyl-sn-glycero-3-phosphoethanolamine (n-C18:1) + ATP + Octadecenoate (n-C18:1) => AMP + Phosphatidylethanolamine (dioctadec-11-enoyl, n-C18:1) + Diphosphate | cytosol | - | - | -
Diacylglycerol kinase (n-C14:0) | 1,2-Diacyl-sn-glycerol (ditetradecanoyl, n-C14:0) + ATP => ADP + H+ + 1,2-ditetradecanoyl-sn-glycerol 3-phosphate | cytosol | - | - | -
CDP-diacylglycerol synthetase (n-C14:0) | CTP + H+ + 1,2-ditetradecanoyl-sn-glycerol 3-phosphate => CDP-1,2-ditetradecanoylglycerol + Diphosphate | cytosol | 2.7.7.41 | - | -
Phosphatidylglycerol synthase (n-C14:0) | CDP-1,2-ditetradecanoylglycerol + Glycerol 3-phosphate => CMP + H+ + Phosphatidylglycerophosphate (ditetradecanoyl, n-C14:0) | cytosol | - | - | -
Phosphatidylglycerol phosphate phosphatase (n-C14:0) | H2O + Phosphatidylglycerophosphate (ditetradecanoyl, n-C14:0) => Phosphatidylglycerol (ditetradecanoyl, n-C14:0) + Phosphate | cytosol | - | WP_081684044.1 | -
Diacylglycerol kinase (n-C16:1) | 1,2-Diacyl-sn-glycerol (dihexadec-9-enoyl, n-C16:1) + ATP => ADP + H+ + 1,2-dihexadec-9-enoyl-sn-glycerol 3-phosphate | cytosol | - | - | -
CDP-diacylglycerol synthetase (n-C16:1) | CTP + H+ + 1,2-dihexadec-9-enoyl-sn-glycerol 3-phosphate => CDP-1,2-dihexadec-9-enoylglycerol + Diphosphate | cytosol | 2.7.7.41 | - | -
Phosphatidylglycerol synthase (n-C16:1) | CDP-1,2-dihexadec-9-enoylglycerol + Glycerol 3-phosphate => CMP + H+ + Phosphatidylglycerophosphate (dihexadec-9-enoyl, n-C16:1) | cytosol | 2.7.8.5 | - | -
Phosphatidylglycerol phosphate phosphatase (n-C16:1) | H2O + Phosphatidylglycerophosphate (dihexadec-9-enoyl, n-C16:1) => Phosphatidylglycerol (dihexadec-9-enoyl, n-C16:1) + Phosphate | cytosol | 3.1.3.27 | WP_081684044.1 | -
Diacylglycerol kinase (n-C18:1) | 1,2-Diacyl-sn-glycerol (dioctadec-11-enoyl, n-C18:1) + ATP => ADP + H+ + 1,2-dioctadec-11-enoyl-sn-glycerol 3-phosphate | cytosol | - | - | -
CDP-diacylglycerol synthetase (n-C18:1) | CTP + H+ + 1,2-dioctadec-11-enoyl-sn-glycerol 3-phosphate => CDP-1,2-dioctadec-11-enoylglycerol + Diphosphate | cytosol | 2.7.7.41 | - | -
Phosphatidylglycerol synthase (n-C18:1) | CDP-1,2-dioctadec-11-enoylglycerol + Glycerol 3-phosphate => CMP + H+ + Phosphatidylglycerophosphate (dioctadec-11-enoyl, n-C18:1) | cytosol | 2.7.8.5 | - | -
Phosphatidylglycerol phosphate phosphatase (n-C18:1) | H2O + Phosphatidylglycerophosphate (dioctadec-11-enoyl, n-C18:1) => Phosphatidylglycerol (dioctadec-11-enoyl, n-C18:1) + Phosphate | cytosol | 3.1.3.27 | WP_081684044.1 | -
Lysophospholipase L2 (2-acylglycerophosphoethanolamine, n-C16:0) | 2-Acyl-sn-glycero-3-phosphoethanolamine (n-C16:0) + H2O => Sn-Glycero-3-phosphoethanolamine + H+ + Hexadecanoate (n-C16:0) | cytosol | 3.1.1.5 | WP_026927355.1 | -
Glycerophosphodiester phosphodiesterase (Glycerophosphoethanolamine) | Sn-Glycero-3-phosphoethanolamine + H2O => Ethanolamine + Glycerol 3-phosphate + H+ | cytosol | 3.1.4.46 | WP_026927991.1 or WP_081684084.1 | -
Glycerol-3-phosphate acyltransferase (C14:0) | Glycerol 3-phosphate + Myristoyl-ACP (n-C14:0ACP) => 1-tetradecanoyl-sn-glycerol 3-phosphate + Acyl carrier protein | cytosol | 2.3.1.15 | - | -
1-tetradecanoyl-sn-glycerol 3-phosphate O-acyltransferase (n-C14:0) | 1-tetradecanoyl-sn-glycerol 3-phosphate + Myristoyl-ACP (n-C14:0ACP) => Acyl carrier protein + 1,2-ditetradecanoyl-sn-glycerol 3-phosphate | cytosol | 2.3.1.51 | WP_035757079.1 or WP_081683980.1 | -
Glycerol-3-phosphate acyltransferase (C16:0) | Glycerol 3-phosphate + Palmitoyl-ACP (n-C16:0ACP) => 1-hexadecanoyl-sn-glycerol 3-phosphate + Acyl carrier protein | cytosol | 2.3.1.15 | - | -
1-hexadecanoyl-sn-glycerol 3-phosphate O-acyltransferase (n-C16:0) | 1-hexadecanoyl-sn-glycerol 3-phosphate + Palmitoyl-ACP (n-C16:0ACP) => Acyl carrier protein + 1,2-dihexadecanoyl-sn-glycerol 3-phosphate | cytosol | 2.3.1.51 | WP_026926723.1 or WP_035757079.1 or WP_035758521.1 or WP_081683980.1 | -
CDP-diacylglycerol synthetase (n-C16:0) | CTP + H+ + 1,2-dihexadecanoyl-sn-glycerol 3-phosphate => CDP-1,2-dihexadecanoylglycerol + Diphosphate | cytosol | 2.7.7.41 | WP_026927610.1 | -
Phosphatidylglycerol synthase (n-C16:0) | CDP-1,2-dihexadecanoylglycerol + Glycerol 3-phosphate => CMP + H+ + Phosphatidylglycerophosphate (dihexadecanoyl, n-C16:0) | cytosol | 2.7.8.5 | WP_026926848.1 or WP_035757673.1 | -
Phosphatidylglycerol phosphate phosphatase (n-C16:0) | H2O + Phosphatidylglycerophosphate (dihexadecanoyl, n-C16:0) => Phosphatidylglycerol (dihexadecanoyl, n-C16:0) + Phosphate | cytosol | 3.1.3.27 | WP_081684044.1 | -
Phosphatidylserine syntase (n-C16:0) | CDP-1,2-dihexadecanoylglycerol + L-Serine => CMP + H+ + Phosphatidylserine (dihexadecanoyl, n-C16:0) | cytosol | 2.7.8.8 | - | -
Phosphatidylserine decarboxylase (n-C16:0) | H+ + Phosphatidylserine (dihexadecanoyl, n-C16:0) => CO2 + Phosphatidylethanolamine (dihexadecanoyl, n-C16:0) | cytosol | 4.1.1.65 | - | -
Phosphatidate phosphatase (n-C16:0) | H2O + 1,2-dihexadecanoyl-sn-glycerol 3-phosphate => 1,2-Diacyl-sn-glycerol (dihexadecanoyl, n-C16:0) + Phosphate | cytosol | 3.1.3.4 | WP_081684044.1 | -
Diacylglycerol kinase (n-C16:0) | 1,2-Diacyl-sn-glycerol (dihexadecanoyl, n-C16:0) + ATP => ADP + H+ + 1,2-dihexadecanoyl-sn-glycerol 3-phosphate | cytosol | 2.7.1.107 | - | -
Glycerol-3-phosphate acyltransferase (C16:1) | Glycerol 3-phosphate + Cis-hexadec-9-enoyl-[acyl-carrier protein] (n-C16:1) => 1-hexadec-9-enoyl-sn-glycerol 3-phosphate + Acyl carrier protein | cytosol | 2.3.1.15 | - | -
1-hexadec-7-enoyl-sn-glycerol 3-phosphate O-acyltransferase (n-C16:1) | 1-hexadec-9-enoyl-sn-glycerol 3-phosphate + Cis-hexadec-9-enoyl-[acyl-carrier protein] (n-C16:1) => Acyl carrier protein + 1,2-dihexadec-9-enoyl-sn-glycerol 3-phosphate | cytosol | 2.3.1.51 | WP_035757079.1 or WP_081683980.1 | -
Glycerol-3-phosphate acyltransferase (C18:0) | Glycerol 3-phosphate + Octadecanoyl-ACP (n-C18:0ACP) => 1-octadecanoyl-sn-glycerol 3-phosphate + Acyl carrier protein | cytosol | 2.3.1.15 | - | -
1-octadecanoyl-sn-glycerol 3-phosphate O-acyltransferase (n-C18:0) | 1-octadecanoyl-sn-glycerol 3-phosphate + Octadecanoyl-ACP (n-C18:0ACP) => Acyl carrier protein + 1,2-dioctadecanoyl-sn-glycerol 3-phosphate | cytosol | 2.3.1.51 | WP_035757079.1 or WP_081683980.1 | -
CDP-diacylglycerol synthetase (n-C18:0) | CTP + H+ + 1,2-dioctadecanoyl-sn-glycerol 3-phosphate => CDP-1,2-dioctadecanoylglycerol + Diphosphate | cytosol | 2.7.7.41 | - | -
Phosphatidylglycerol synthase (n-C18:0) | CDP-1,2-dioctadecanoylglycerol + Glycerol 3-phosphate => CMP + H+ + Phosphatidylglycerophosphate (dioctadecanoyl, n-C18:0) | cytosol | 2.7.8.5 | - | -
Phosphatidylglycerol phosphate phosphatase (n-C18:0) | H2O + Phosphatidylglycerophosphate (dioctadecanoyl, n-C18:0) => Phosphatidylglycerol (dioctadecanoyl, n-C18:0) + Phosphate | cytosol | 3.1.3.27 | WP_081684044.1 | -
Phosphatidylserine syntase (n-C18:0) | CDP-1,2-dioctadecanoylglycerol + L-Serine => CMP + H+ + Phosphatidylserine (dioctadecanoyl, n-C18:0) | cytosol | 2.7.8.8 | - | -
Phosphatidylserine decarboxylase (n-C18:0) | H+ + Phosphatidylserine (dioctadecanoyl, n-C18:0) => CO2 + Phosphatidylethanolamine (dioctadecanoyl, n-C18:0) | cytosol | 4.1.1.65 | - | -
Phosphatidate phosphatase (n-C18:0) | H2O + 1,2-dioctadecanoyl-sn-glycerol 3-phosphate => 1,2-Diacyl-sn-glycerol (dioctadecanoyl, n-C18:0) + Phosphate | cytosol | - | WP_081684044.1 | -
Diacylglycerol kinase (n-C18:0) | 1,2-Diacyl-sn-glycerol (dioctadecanoyl, n-C18:0) + ATP => ADP + H+ + 1,2-dioctadecanoyl-sn-glycerol 3-phosphate | cytosol | - | - | -
Glycerol-3-phosphate acyltransferase (C18:1) | Glycerol 3-phosphate + Cis-octadec-11-enoyl-[acyl-carrier protein] (n-C18:1) => 1-octadec-11-enoyl-sn-glycerol 3-phosphate + Acyl carrier protein | cytosol | 2.3.1.15 | - | -
1-octadec-7-enoyl-sn-glycerol 3-phosphate O-acyltransferase (n-C18:1) | 1-octadec-11-enoyl-sn-glycerol 3-phosphate + Cis-octadec-11-enoyl-[acyl-carrier protein] (n-C18:1) => Acyl carrier protein + 1,2-dioctadec-11-enoyl-sn-glycerol 3-phosphate | cytosol | 2.3.1.51 | WP_035757079.1 or WP_081683980.1 | -
Glycerol-3-phosphate dehydrogenase (NAD) | Glycerol 3-phosphate + NAD+ <=> Dihydroxyacetone phosphate + H+ + NADH | cytosol | 1.1.1.94 | WP_026926397.1 | -
Phosphatidylglycerol synthase (n-C12:0) | CDP-1,2-didodecanoylglycerol + Glycerol 3-phosphate => CMP + H+ + Phosphatidylglycerophosphate (didodecanoyl, n-C12:0) | cytosol | 2.7.8.5 | - | -
Phosphatidylglycerol phosphate phosphatase (n-C14:0) | H2O + Phosphatidylglycerophosphate (didodecanoyl, n-C12:0) => Phosphatidylglycerol (didodecanoyl, n-C12:0) + Phosphate | cytosol | 3.1.3.27 | WP_081684044.1 | -
Phosphatidylglycerol synthase (n-C14:1) | CDP-1,2-ditetradec-7-enoylglycerol + Glycerol 3-phosphate => CMP + H+ + Phosphatidylglycerophosphate (ditetradec-7-enoyl, n-C14:1) | cytosol | - | - | -
Phosphatidylglycerol phosphate phosphatase (n-C14:1) | H2O + Phosphatidylglycerophosphate (ditetradec-7-enoyl, n-C14:1) => Phosphatidylglycerol (ditetradec-7-enoyl, n-C14:1) + Phosphate | cytosol | - | WP_081684044.1 | -
Lysophospholipase L2 (2-acylglycerophosphoethanolamine, n-C18:0) | 2-Acyl-sn-glycero-3-phosphoethanolamine (n-C18:0) + H2O => Sn-Glycero-3-phosphoethanolamine + H+ + Octadecanoate (n-C18:0) | cytosol | 3.1.1.5 | WP_026927355.1 | -
Phosphatidylglycerol phosphate phosphatase (periplasm, n-C14:0) | H2O + Phosphatidylglycerophosphate (didodecanoyl, n-C12:0) => Phosphatidylglycerol (didodecanoyl, n-C12:0) + Phosphate | periplasm | 3.1.3.27 | WP_081684044.1 | -
Cardiolipin synthase (periplasmic, n-C12:0) | 2 Phosphatidylglycerol (didodecanoyl, n-C12:0) <=> Cardiolipin (tetradodecanoyl, n-C12:0) + Glycerol | periplasm | - | WP_051215071.1 | -
Cardiolipin hydrolase (periplasm, n-C12:0) | Cardiolipin (tetradodecanoyl, n-C12:0) + H2O => H+ + 1,2-didodecanoyl-sn-glycerol 3-phosphate + Phosphatidylglycerol (didodecanoyl, n-C12:0) | periplasm | - | - | -
Phosphatidate phosphatase (periplasmic, n-C12:0) | H2O + 1,2-didodecanoyl-sn-glycerol 3-phosphate => 1,2-Diacyl-sn-glycerol (didodecanoyl, n-C12:0) + Phosphate | periplasm | - | WP_081684044.1 | -
Cardiolipin synthase (periplasmic, n-C14:0) | 2 Phosphatidylglycerol (ditetradecanoyl, n-C14:0) <=> Cardiolipin (tetratetradecanoyl, n-C14:0) + Glycerol | periplasm | - | WP_051215071.1 | -
Cardiolipin hydrolase (periplasm, n-C14:0) | Cardiolipin (tetratetradecanoyl, n-C14:0) + H2O => H+ + 1,2-ditetradecanoyl-sn-glycerol 3-phosphate + Phosphatidylglycerol (ditetradecanoyl, n-C14:0) | periplasm | - | - | -
Phosphatidate phosphatase (periplasmic, n-C14:0) | H2O + 1,2-ditetradecanoyl-sn-glycerol 3-phosphate => 1,2-Diacyl-sn-glycerol (ditetradecanoyl, n-C14:0) + Phosphate | periplasm | - | WP_081684044.1 | -
Phospholipase A2 (phosphatidate, n-C14:0) (periplasm) | H2O + 1,2-ditetradecanoyl-sn-glycerol 3-phosphate => 1-tetradecanoyl-sn-glycerol 3-phosphate + H+ + Tetradecanoate (n-C14:0) | periplasm | 3.1.1.4 | - | -
Lysophospholipase L1 (2-acylglycerophosphotidate, n-C14:0) (periplasm) | 1-tetradecanoyl-sn-glycerol 3-phosphate + H2O => Glycerol 3-phosphate + H+ + Tetradecanoate (n-C14:0) | periplasm | 3.1.1.5 | - | -
Cardiolipin synthase (periplasmic, n-C14:1) | 2 Phosphatidylglycerol (ditetradec-7-enoyl, n-C14:1) <=> Cardiolipin (tetratetradec-7-enoyl, n-C14:1) + Glycerol | periplasm | - | WP_051215071.1 | -
Cardiolipin hydrolase (periplasm, n-C14:1) | Cardiolipin (tetratetradec-7-enoyl, n-C14:1) + H2O => H+ + 1,2-ditetradec-7-enoyl-sn-glycerol 3-phosphate + Phosphatidylglycerol (ditetradec-7-enoyl, n-C14:1) | periplasm | - | - | -
Phosphatidate phosphatase (periplasmic, n-C14:1) | H2O + 1,2-ditetradec-7-enoyl-sn-glycerol 3-phosphate => 1,2-Diacyl-sn-glycerol (ditetradec-7-enoyl, n-C14:1) + Phosphate | periplasm | - | WP_081684044.1 | -
Cardiolipin synthase (periplasmic, n-C16:0) | 2 Phosphatidylglycerol (dihexadecanoyl, n-C16:0) <=> Cardiolipin (tetrahexadecanoyl, n-C16:0) + Glycerol | periplasm | - | WP_051215071.1 | -
Cardiolipin hydrolase (periplasm, n-C16:0) | Cardiolipin (tetrahexadecanoyl, n-C16:0) + H2O => H+ + 1,2-dihexadecanoyl-sn-glycerol 3-phosphate + Phosphatidylglycerol (dihexadecanoyl, n-C16:0) | periplasm | - | - | -
Phosphatidate phosphatase (periplasmic, n-C16:0) | H2O + 1,2-dihexadecanoyl-sn-glycerol 3-phosphate => 1,2-Diacyl-sn-glycerol (dihexadecanoyl, n-C16:0) + Phosphate | periplasm | 3.1.3.4 | WP_081684044.1 | -
Phospholipase A2 (phosphatidate, n-C16:0) (periplasm) | H2O + 1,2-dihexadecanoyl-sn-glycerol 3-phosphate => 1-hexadecanoyl-sn-glycerol 3-phosphate + H+ + Hexadecanoate (n-C16:0) | periplasm | 3.1.1.4 | - | -
Lysophospholipase L1 (2-acylglycerophosphotidate, n-C16:0) (periplasm) | 1-hexadecanoyl-sn-glycerol 3-phosphate + H2O => Glycerol 3-phosphate + H+ + Hexadecanoate (n-C16:0) | periplasm | 3.1.1.5 | - | -
Cardiolipin synthase (periplasmic, n-C16:1) | 2 Phosphatidylglycerol (dihexadec-9-enoyl, n-C16:1) <=> Cardiolipin (tetrahexadec-9-enoyl, n-C16:1) + Glycerol | periplasm | - | WP_051215071.1 | -
Cardiolipin hydrolase (periplasm, n-C16:1) | Cardiolipin (tetrahexadec-9-enoyl, n-C16:1) + H2O => H+ + 1,2-dihexadec-9-enoyl-sn-glycerol 3-phosphate + Phosphatidylglycerol (dihexadec-9-enoyl, n-C16:1) | periplasm | - | - | -
Phosphatidate phosphatase (periplasmic, n-C16:1) | H2O + 1,2-dihexadec-9-enoyl-sn-glycerol 3-phosphate => 1,2-Diacyl-sn-glycerol (dihexadec-9-enoyl, n-C16:1) + Phosphate | periplasm | - | WP_081684044.1 | -
Phospholipase A2 (phosphatidate, n-C16:1) (periplasm) | H2O + 1,2-dihexadec-9-enoyl-sn-glycerol 3-phosphate => 1-hexadec-9-enoyl-sn-glycerol 3-phosphate + H+ + Hexadecenoate (n-C16:1) | periplasm | - | - | -
Lysophospholipase L1 (2-acylglycerophosphotidate, n-C16:1) (periplasm) | 1-hexadec-9-enoyl-sn-glycerol 3-phosphate + H2O => Glycerol 3-phosphate + H+ + Hexadecenoate (n-C16:1) | periplasm | - | - | -
Cardiolipin synthase (periplasmic, n-C18:0) | 2 Phosphatidylglycerol (dioctadecanoyl, n-C18:0) <=> Cardiolipin (tetraoctadecanoyl, n-C18:0) + Glycerol | periplasm | - | WP_051215071.1 | -
Cardiolipin hydrolase (periplasm, n-C18:0) | Cardiolipin (tetraoctadecanoyl, n-C18:0) + H2O => H+ + 1,2-dioctadecanoyl-sn-glycerol 3-phosphate + Phosphatidylglycerol (dioctadecanoyl, n-C18:0) | periplasm | - | - | -
Phosphatidate phosphatase (periplasmic, n-C18:0) | H2O + 1,2-dioctadecanoyl-sn-glycerol 3-phosphate => 1,2-Diacyl-sn-glycerol (dioctadecanoyl, n-C18:0) + Phosphate | periplasm | - | WP_081684044.1 | -
Cardiolipin synthase (periplasmic, n-C18:1) | 2 Phosphatidylglycerol (dioctadec-11-enoyl, n-C18:1) <=> Cardiolipin (tetraoctadec-11-enoyl, n-C18:1) + Glycerol | periplasm | - | WP_051215071.1 | -
Cardiolipin hydrolase (periplasm, n-C18:1) | Cardiolipin (tetraoctadec-11-enoyl, n-C18:1) + H2O => H+ + 1,2-dioctadec-11-enoyl-sn-glycerol 3-phosphate + Phosphatidylglycerol (dioctadec-11-enoyl, n-C18:1) | periplasm | - | - | -
Phosphatidate phosphatase (periplasmic, n-C18:1) | H2O + 1,2-dioctadec-11-enoyl-sn-glycerol 3-phosphate => 1,2-Diacyl-sn-glycerol (dioctadec-11-enoyl, n-C18:1) + Phosphate | periplasm | - | WP_081684044.1 | -
Phospholipase A2 (phosphatidate, n-C18:1) (periplasm) | H2O + 1,2-dioctadec-11-enoyl-sn-glycerol 3-phosphate => 1-octadec-11-enoyl-sn-glycerol 3-phosphate + H+ + Octadecenoate (n-C18:1) | periplasm | - | - | -
Lysophospholipase L1 (2-acylglycerophosphotidate, n-C18:1) (periplasm) | 1-octadec-11-enoyl-sn-glycerol 3-phosphate + H2O => Glycerol 3-phosphate + H+ + Octadecenoate (n-C18:1) | periplasm | - | - | -
Phosphatidylglycerol phosphate phosphatase (periplasm, n-C16:0) | H2O + Phosphatidylglycerophosphate (dihexadecanoyl, n-C16:0) => Phosphatidylglycerol (dihexadecanoyl, n-C16:0) + Phosphate | periplasm | 3.1.3.27 | WP_081684044.1 | -
Phosphatidylglycerol phosphate phosphatase (periplasm, n-C16:1) | H2O + Phosphatidylglycerophosphate (dihexadec-9-enoyl, n-C16:1) => Phosphatidylglycerol (dihexadec-9-enoyl, n-C16:1) + Phosphate | periplasm | 3.1.3.27 | WP_081684044.1 | -
Phosphatidylglycerol phosphate phosphatase (periplasm, n-C18:0) | H2O + Phosphatidylglycerophosphate (dioctadecanoyl, n-C18:0) => Phosphatidylglycerol (dioctadecanoyl, n-C18:0) + Phosphate | periplasm | 3.1.3.27 | WP_081684044.1 | -
Phosphatidylglycerol phosphate phosphatase (periplasm, n-C18:1) | H2O + Phosphatidylglycerophosphate (dioctadec-11-enoyl, n-C18:1) => Phosphatidylglycerol (dioctadec-11-enoyl, n-C18:1) + Phosphate | periplasm | 3.1.3.27 | WP_081684044.1 | -
Phospholipase A1 (phosphatidylethanolamine, n-C12:0) (periplasm) | H2O + Phosphatidylethanolamine (didodecanoyl, n-C12:0) => 2-Acyl-sn-glycero-3-phosphoethanolamine (n-C12:0) + Dodecanoate (n-C12:0) + H+ | periplasm | - | - | -
Phospholipase A1 (phosphatidylethanolamine, n-C14:0) (periplasm) | H2O + Phosphatidylethanolamine (ditetradecanoyl, n-C14:0) => 2-Acyl-sn-glycero-3-phosphoethanolamine (n-C14:0) + H+ + Tetradecanoate (n-C14:0) | periplasm | - | - | -
Phospholipase A1 (phosphatidylethanolamine, n-C14:1) (periplasm) | H2O + Phosphatidylethanolamine (ditetradec-7-enoyl, n-C14:1) => 2-Acyl-sn-glycero-3-phosphoethanolamine (n-C14:1) + H+ + Tetradecenoate (n-C14:1) | periplasm | - | - | -
Phospholipase A1 (phosphatidylethanolamine, n-C16:0) (periplasm) | H2O + Phosphatidylethanolamine (dihexadecanoyl, n-C16:0) => 2-Acyl-sn-glycero-3-phosphoethanolamine (n-C16:0) + H+ + Hexadecanoate (n-C16:0) | periplasm | 3.1.1.32 | - | -
Phospholipase A1 (phosphatidylethanolamine, n-C18:0) (periplasm) | H2O + Phosphatidylethanolamine (dioctadecanoyl, n-C18:0) => 2-Acyl-sn-glycero-3-phosphoethanolamine (n-C18:0) + H+ + Octadecanoate (n-C18:0) | periplasm | 3.1.1.32 | - | -
Phospholipase A1 (phosphatidylethanolamine, n-C18:1) (periplasm) | H2O + Phosphatidylethanolamine (dioctadec-11-enoyl, n-C18:1) => 2-Acyl-sn-glycero-3-phosphoethanolamine (n-C18:1) + H+ + Octadecenoate (n-C18:1) | periplasm | - | - | -
Diacylglycerol kinase (n-C12:0) | 1,2-Diacyl-sn-glycerol (didodecanoyl, n-C12:0) + ATP => ADP + H+ + 1,2-didodecanoyl-sn-glycerol 3-phosphate | cytosol | - | - | -
CDP-diacylglycerol synthetase (n-C12:0) | CTP + H+ + 1,2-didodecanoyl-sn-glycerol 3-phosphate => CDP-1,2-didodecanoylglycerol + Diphosphate | cytosol | 2.7.7.41 | - | -
Phosphatidate phosphatase (n-C12:0) | H2O + 1,2-didodecanoyl-sn-glycerol 3-phosphate => 1,2-Diacyl-sn-glycerol (didodecanoyl, n-C12:0) + Phosphate | cytosol | - | WP_081684044.1 | -
Diacylglycerol kinase (n-C14:1) | 1,2-Diacyl-sn-glycerol (ditetradec-7-enoyl, n-C14:1) + ATP => ADP + H+ + 1,2-ditetradec-7-enoyl-sn-glycerol 3-phosphate | cytosol | - | - | -
CDP-diacylglycerol synthetase (n-C14:1) | CTP + H+ + 1,2-ditetradec-7-enoyl-sn-glycerol 3-phosphate => CDP-1,2-ditetradec-7-enoylglycerol + Diphosphate | cytosol | 2.7.7.41 | - | -
Phosphatidate phosphatase (n-C14:1) | H2O + 1,2-ditetradec-7-enoyl-sn-glycerol 3-phosphate => 1,2-Diacyl-sn-glycerol (ditetradec-7-enoyl, n-C14:1) + Phosphate | cytosol | - | WP_081684044.1 | -

Genes: WP_035757079.1, WP_081683980.1, WP_026926723.1, WP_035758521.1, WP_051215071.1, WP_026927610.1, WP_026926397.1, WP_026927991.1, WP_081684084.1, WP_026927355.1, WP_081684044.1, WP_026926848.1, WP_035757673.1